EMBL GEMs Angelakisella massiliensis Marseille P3217: Pentose phosphate pathway
Organism: Angelakisella massiliensis Marseille P3217
9 reactions and 7 genes.
The model file names no subsystems; reactions are grouped by the subsystem or pathway that their identifiers have in BiGG, VMH, KEGG or MetaCyc, so a group may be only a fragment of its pathway.

- 6-Phospho-D-gluconate => 2-Dehydro-3-deoxy-D-gluconate 6-phosphate + H2O in the cytosol. 6-phosphogluconate dehydratase (EC 4.2.1.12), encoded by WP_071434579.1.
- 2-Dehydro-3-deoxy-D-gluconate 6-phosphate => Glyceraldehyde 3-phosphate + Pyruvate in the cytosol. 2-dehydro-3-deoxy-phosphogluconate aldolase (EC 4.1.2.55), no gene assigned.
- Alpha-D-Ribose 5-phosphate + D-Xylulose 5-phosphate <=> Glyceraldehyde 3-phosphate + Sedoheptulose 7-phosphate in the cytosol. Transketolase (EC 2.2.1.1), encoded by WP_071433813.1 and WP_071435200.1.
- D-Erythrose 4-phosphate + D-Xylulose 5-phosphate <=> D-Fructose 6-phosphate + Glyceraldehyde 3-phosphate in the cytosol. Transketolase (EC 2.2.1.1), encoded by WP_071433813.1 and WP_071435200.1.
- ATP + Sedoheptulose 7-phosphate => ADP + H+ + Sedoheptulose 1,7-bisphosphate in the cytosol. Phosphofructokinase (s7p) (EC 2.7.1.11), encoded by WP_071433151.1.
- Sedoheptulose 1,7-bisphosphate <=> Dihydroxyacetone phosphate + D-Erythrose 4-phosphate in the cytosol. Sedoheptulose 1,7-bisphosphate D-glyceraldehyde-3-phosphate-lyase (EC 4.1.2.13), no gene assigned.
- D-Glucose 6-phosphate <=> Beta D glucose 6 phosphate in the cytosol. Glucose 6 phosphate isomerase (EC 5.3.1.9), encoded by WP_071431425.1.
- Alpha-D-Ribose 5-phosphate <=> D-Ribulose 5-phosphate in the cytosol. Ribose-5-phosphate isomerase (EC 5.3.1.6), encoded by WP_071435198.1.
- D-Ribulose 5-phosphate <=> D-Xylulose 5-phosphate in the cytosol. Ribulose 5-phosphate 3-epimerase (EC 5.1.3.1), encoded by WP_071434898.1.

Genes: WP_071434579.1, WP_071431425.1, WP_071433151.1, WP_071434898.1, WP_071435198.1, WP_071433813.1, WP_071435200.1